CTP biosynthesis via salvage pathway in Tenacibaculum holothuriorum

Class: Pyrimidine metabolism. Proteins placed by automatic annotation (unreviewed entries).

Sub-pathway: CTP from cytidine
Step 1 of 3: uridine/cytidine kinase (EC 2.7.1.48). Genes: WH52_08880 (A0A1Y2PCH2)
  uridine + ATP = UMP + ADP + H(+) [RHEA:16825]
  cytidine + ATP = CMP + ADP + H(+) [RHEA:24674]
